GDP-L-fucose biosynthesis via de novo pathway in Delphinapterus leucas

Class: Nucleotide-sugar biosynthesis. Proteins placed by automatic annotation (unreviewed entries).

Sub-pathway: GDP-L-fucose from GDP-alpha-D-mannose
Step 1 of 2: GDP-mannose 4,6-dehydratase (EC 4.2.1.47). Genes: GMDS (A0A2Y9P581)
  GDP-alpha-D-mannose = GDP-4-dehydro-alpha-D-rhamnose + H2O [RHEA:23820]

Not placed at a step:
Other members. Genes: TSTA3 (A0A2Y9M1C3)
